EMBL GEMs Virgibacillus alimentarius J18T: genome-scale metabolic model of Virgibacillus alimentarius J18T
Built automatically with CarveMe from the RefSeq genome (Machado et al. 2018, PMID 30192979).

The model has 1364 reactions, 980 metabolites and 660 genes. Metabolites by compartment: cytosol 653, periplasm 164, extracellular space 163.
The model file names no subsystems; reactions are grouped by the subsystem or pathway that their identifiers have in BiGG, VMH, KEGG or MetaCyc, so a group may be only a fragment of its pathway.

Subsystems (reactions, genes):
- Exchange and demand reactions: 162, 0
- Transport, Inner Membrane: 102, 38
- Nucleotide Salvage Pathway: 96, 45
- Cofactor and Prosthetic Group Biosynthesis: 84, 77
- Transport: 78, 83
- Transport, Outer Membrane Porin: 69, 1
- Alternate Carbon Metabolism: 65, 45
- Cell Envelope Biosynthesis: 58, 29
- Transport, extracellular: 50, 42
- Glycerophospholipid metabolism: 49, 7
- Membrane Lipid Metabolism: 44, 20
- Reactions with no subsystem: 23, 21
- Inorganic Ion Transport and Metabolism: 23, 5
- Tyrosine, Tryptophan, and Phenylalanine Metabolism: 21, 16
- Arginine and proline metabolism: 20, 20
- Valine, leucine, and isoleucine metabolism: 19, 15
- Amino acids and related molecules: 17, 13
- Glycolysis / Gluconeogenesis: 17, 19
- Murein Recycling: 16, 9
- Transport, Outer Membrane: 15, 1
- Purine and Pyrimidine Biosynthesis: 14, 15
- Methionine Metabolism: 13, 8
- Threonine and Lysine Metabolism: 13, 19
- Glycine and Serine Metabolism: 12, 13
- Citric Acid Cycle: 11, 12
- Oxidative Phosphorylation: 11, 15
- Murein Biosynthesis: 11, 6
- Cysteine Metabolism: 10, 11
- Carbohydrates and related molecules: 10, 8
- Folate Metabolism: 10, 10
- Histidine metabolism: 9, 9
- Pentose phosphate pathway: 9, 8
- 4 hydroxyphenylacetate catabolism: 8, 5
- Nitrogen metabolism: 8, 4
- Pyruvate metabolism: 7, 9
- Alanine and Aspartate Metabolism: 7, 8
- Valine, leucine and isoleucine degradation: 7, 8
- Phosphate and sulfur: 7, 1
- Lipids: 6, 7
- Lysine metabolism: 6, 4
- Sterol Biosynthesis: 6, 3
- Anaplerotic Reactions: 6, 7
- Nucleotides and nucleic acids: 6, 2
- Butanoate metabolism: 5, 3
- Glyoxylate and dicarboxylate metabolism: 5, 6
- NAD Metabolism: 5, 6
- Nucleotide Metabolism: 4, 4
- Amino Acid Metabolism: 4, 5
- Sulfur metabolism: 4, 1
- Glycine, serine and threonine metabolism: 4, 3
- Pyrimidine metabolism: 4, 3
- Glutamate metabolism: 4, 4
- Fatty Acid Degradation: 3, 9
- Glycerolipid metabolism: 3, 4
- Purine metabolism: 3, 2
- Methylglyoxal Metabolism: 3, 5
- Pyrimidine catabolism: 3, 2
- Fatty acid activation: 3, 5
- Membrane bioenergetics: 3, 2
- Glyoxylate Metabolism: 3, 3
- Glycine, serine, alanine, and threonine metabolism: 3, 1
- TCA cycle: 3, 4
- Glycolysis: 2, 1
- Propanoate metabolism: 2, 2
- Nucleotides: 2, 2
- Coenzymes and prosthetic groups: 2, 2
- Aromatic Compound degradation: 2, 1
- Aromatic Compounds Degradation, Toluene Pathway: 2, 1
- Other Amino Acid Metabolism: 2, 2
- Folate biosynthesis: 2, 2
- Riboflavin metabolism: 2, 1
- Polyprenyl Metabolism: 2, 1
- Fatty Acid Metabolism: 2, 0
- Central Metabolism: 2, 2
- Galactose metabolism: 2, 0
- Biomass and maintenance functions: 2, 3
- Gluconeogenesis: 2, 0
- Ubiquinone and other terpenoid-quinone biosynthesis: 1, 1
- Benzoate degradation: 1, 2
- Urea cycle and metabolism of amino groups: 1, 1
- Alternate Carbon, Butanediol Metabolism: 1, 3
- Pyruvate Met: 1, 1
- Stickland Reaction: 1, 1
- Redox Metabolism: 1, 1
- ATP-driven transport: 1, 3
- Other function: 1, 1
- Alternate Carbon and Nitrogen source, Amines and Polyamines Metabolism: 1, 1
- UTP/CTP de novo Synthesis: 1, 0
- Energy Metabolism: 1, 0
- One carbon pool by folate: 1, 1
- Calvin cycle/Pentose phosphate pathway: 1, 0
- Tyrosine metabolism: 1, 3
- Terpenoid backbone biosynthesis: 1, 1
- Channel-type facilitator: 1, 6
- Inositol phosphate metabolism: 1, 0
- 1 2 Propanediol Catabolism: 1, 1
- Inositol Metabolism: 1, 1
- Nicotinate and nicotinamide metabolism: 1, 1
- Other: 1, 0
- Vitamins and Cofactor Biosynthesis: 1, 1
- Alanine, aspartate and glutamate metabolism: 1, 1
- Oxidoreduction of electron transfer metabolites: 1, 1
- SUCC transport: 1, 1
- Cofactor and Prosthetic Group Metabolism: 1, 4
- Thiamine metabolism: 1, 1
- Tryptophan metabolism: 1, 1
- Aminosugar metabolism: 1, 1

Biomass reaction Biomass reaction: 0.000215957 10-Formyltetrahydrofolate + 0.497466 L-Alanine + 0.000215957 S-Adenosyl-L-methionine + 0.286451 L-Arginine + 0.233442 L-Asparagine + 0.233442 L-Aspartate + 52.4155 ATP + 0.00504062 Calcium + 0.00504062 Chloride + 0.000557809 Coenzyme A + 9.68419e-05 Co2+ + 0.129292 CTP + 0.000686609 Cu2+ + 0.0886878 L-Cysteine + 0.0253397 DATP + 0.0261638 DCTP + 0.0261638 DGTP + 0.0253397 DTTP + 0.000215957 Flavin adenine dinucleotide oxidized + 0.00650293 Fe2+ + 0.00756142 Fe3+ + 0.254849 L-Glutamine + 0.254849 L-Glutamate + 0.59329 Glycine + 0.208303 GTP + 47.0666 H2O + 0.0917461 L-Histidine + 0.281354 L-Isoleucine + 0.189029 Potassium + 0.436303 L-Leucine + 0.332324 L-Lysine + 0.148832 L-Methionine + 0.00840103 Magnesium + 0.000215957 5,10-Methylenetetrahydrofolate + 0.000669178 Mn2+ + 9.68419e-05 Menaquinol 8 + 0.00177318 Nicotinamide adenine dinucleotide + 0.000432883 Nicotinamide adenine dinucleotide phosphate + 0.179414 L-Phenylalanine + 0.214074 L-Proline + 0.000215957 Pyridoxal 5'-phosphate + 0.000215957 Riboflavin + 0.208977 L-Serine + 0.004201 Sulfate + 0.000215957 5,6,7,8-Tetrahydrofolate + 0.000215957 Thiamine diphosphate + 0.245675 L-Threonine + 0.0550478 L-Tryptophan + 0.133541 L-Tyrosine + 0.0968419 Undecaprenyl-diphospho-N-acetylmuramoyl-(N-acetylglucosamine)-L-ala-D-glu-meso-2,6-diaminopimeloyl-D-ala-D-ala + 0.139553 UTP + 0.409798 L-Valine + 0.000330231 Zinc => 52.2462 ADP + 52.2462 H+ + 52.242 Phosphate + 0.749462 Diphosphate